EMBL GEMs Knoellia aerolata DSM 18566: Aromatic Compound degradation
Organism: Knoellia aerolata DSM 18566
3 reactions and 1 gene.
The model file names no subsystems; reactions are grouped by the subsystem or pathway that their identifiers have in BiGG, VMH, KEGG or MetaCyc, so a group may be only a fragment of its pathway.

- CoA + 4 H+ + O-Succinylbenzoyl-CoA ⇌ Succinyl-CoA + Benzoyl-CoA in the cytosol. Benzoylsuccinyl-CoA thiolase, no gene assigned.
- 4 H+ + Succinyl-CoA + Benzoate ⇌ Succinate + Benzoyl-CoA in the cytosol. Succinyl:benzoate CoA transferase, encoded by WP_084108856.1.
- 4-Hydroxybenzoate + Succinyl-CoA ⇌ Succinate + 4 hydroxybenoyl CoA in the cytosol. Succinyl:4-hydroxybenzoate CoA transferase, encoded by WP_084108856.1.